# Phenylalanine metabolism - Leishmania panamensis
KEGG pathway lpan00360
Organism: Leishmania panamensis (Eukaryotes > Protists > Euglenozoa > Kinetoplasts)
Derived from the reference map by orthology, which does not show that the pathway is active here.
Only part of this genome's gene assignments is listed here.
Class: Metabolism > Amino acid metabolism

Reactions:
* Phenylpyruvate <=> L-Phenylalanine. L-Phenylalanine + 2-Oxoglutarate <=> Phenylpyruvate + L-Glutamate (R00694, EC 2.6.1.5). Catalysed by tyrosine aminotransferase: TAT (LPMP_352430).
* L-Phenylalanine => Phenethylamine. L-Phenylalanine <=> Phenethylamine + CO2 (R00699, EC 4.1.1.28). Catalysed by aromatic-L-amino-acid/L-tryptophan decarboxylase: LPMP_302430.
* L-Phenylalanine => L-Tyrosine. Tetrahydrobiopterin + L-Phenylalanine + Oxygen <=> Dihydrobiopterin + L-Tyrosine + H2O (R01795, EC 1.14.16.1). Catalysed by phenylalanine-4-hydroxylase: PAH (LPMP_281370).
